Organism: Fusarium floridanum. Proteins placed by automatic annotation (unreviewed entries).

Sub-pathway: (S)-dihydroorotate from bicarbonate
Step 2 of 3: aspartate carbamoyltransferase (EC 2.1.3.2); carbamoyl-phosphate synthase (glutamine-hydrolyzing) (EC 6.3.5.5); carbamoyl-phosphate synthase (ammonia) (EC 6.3.4.16); glutaminase (EC 3.5.1.2). Genes: CEP51_002214 (A0A428SCQ9)
  carbamoyl phosphate + L-aspartate = N-carbamoyl-L-aspartate + phosphate + H(+) [RHEA:20013]
  hydrogencarbonate + L-glutamine + 2 ATP + H2O = carbamoyl phosphate + L-glutamate + 2 ADP + phosphate + 2 H(+) [RHEA:18633]
  hydrogencarbonate + NH4(+) + 2 ATP = carbamoyl phosphate + 2 ADP + phosphate + 2 H(+) [RHEA:18029]
  L-glutamine + H2O = L-glutamate + NH4(+) [RHEA:15889]

Sub-pathway: UMP from orotate
Step 1 of 2: orotate phosphoribosyltransferase (EC 2.4.2.10). Genes: CEP51_007678 (A0A428RNB6)
  orotidine 5'-phosphate + diphosphate = orotate + 5-phospho-alpha-D-ribose 1-diphosphate [RHEA:10380]

Not placed at a step:
Member: dihydroorotate oxidase (fumarate) (EC 1.3.98.1). Genes: CEP51_000411 (A0A428SN45)
  (S)-dihydroorotate + fumarate = orotate + succinate [RHEA:30059]
Other members. Genes: CEP51_007746 (A0A428RN73), CEP51_007532 (A0A428RNU4)

Pathway: UMP biosynthesis via de novo pathway (pyrimidine metabolism) in Fusarium floridanum.
